miRNA targets in ECM and membrane receptors
Organism: Pan troglodytes. WikiPathways WP2911.
This pathway was inferred from Homo sapiens pathway WP2911.gpml (WP2911_r137756) with a 81.0% conversion rate.
Classified as: regulatory pathway; cell-extracellular matrix signaling pathway

Based on the KEGG ECM-receptor interactions pathway (hsa04512), a depiction a plausible mechanism, where miRNAs regulate components of both extracellular matrix (top panel) and transmembrane receptors (bottom panel) to mediate cell-to-cell communications. 

Proteins on this pathway have targeted assays available via the CPTAC Assay Portal.

Steps of the pathway (the order is not curated; it follows the arrows of the diagram):
1. (ptr-mir-30c-1 (MIR30C-1), ptr-mir-30c-2 (MIR30C-2)) inhibits COL3A1
2. (ptr-mir-30c-1 (MIR30C-1), ptr-mir-30c-2 (MIR30C-2)) inhibits THBS2
3. (mir-92a-1, ptr-mir-92-2 (MIR92-2)) inhibits FN1
4. MIR200C inhibits COL4A2
5. MIR200C inhibits COL4A1
6. MIR200C inhibits COL5A3
7. MIR200C inhibits COL6A1
8. MIR200B inhibits COL6A1
9. MIR200B inhibits COL1A2
10. mir-141-5p inhibits THBS2
11. mir-141-5p inhibits COL4A2
12. mir-141-5p inhibits COL6A1
13. ptr-mir-200a (MIR200A) inhibits COL6A1
14. ptr-mir-200a (MIR200A) inhibits COL1A2
15. ptr-mir-200a (MIR200A) inhibits COL6A3
16. ptr-mir-200a (MIR200A) inhibits COL5A1
17. ptr-mir-25 (MIR25) inhibits COL6A3
18. ptr-mir-25 (MIR25) inhibits COL5A1
19. mir-589-5p inhibits TNXB (LOC462578)
20. mir-141-3p inhibits THBS1
21. ptr-mir-148b (MIR148B) inhibits COL4A2
22. ptr-mir-148b (MIR148B) inhibits COL5A2
23. ptr-mir-148b (MIR148B) inhibits COL6A3
24. ptr-mir-148b (MIR148B) inhibits COL5A1
25. MIR200C inhibits THBS2
26. MIR200B inhibits COL6A2
27. mir-429 inhibits COL1A2
28. mir-429 inhibits COL5A1
29. ptr-mir-30d (MIR30D) inhibits LAMA4
30. ptr-mir-30d (MIR30D) inhibits THBS2
31. mir-29c-5p inhibits THBS2
32. ptr-mir-532 inhibits COL5A1
33. (mir-548d-1, mir548d-2) inhibits LAMB2
34. ptr-mir-30b (MIR30B) inhibits LAMC1
35. ptr-mir-7-1 (MIR7-1) inhibits SDC2
36. ptr-mir-30e (MIR30E) inhibits ITGB5
37. ptr-mir-15b (MIR15B) inhibits ITGA1
38. ptr-mir-107 (MIR107) inhibits ITGB6
39. mir-219-1-3p inhibits ITGA11

Gene products (38): MIR7-1, LAMA4, SDC2, MIR30C-1, MIR30D, COL3A1, THBS2, COL4A2, COL4A1, COL5A3, COL6A1, COL6A2, COL1A2, COL5A2, COL6A3, COL5A1, LOC462578, LAMB2, THBS1, LAMC1, FN1, MIR30C-2, MIR148B, MIR200A, MIR25, ptr-mir-532, mir-548d-1, MIR30B, MIR92-2, MIR200C, ITGB6, ITGB5, ITGA11, ITGA1, MIR107, MIR30E, MIR15B, MIR200B

Diagram labels: Extracellular matrix; Legend; Predicted inhibition of protein expression by miRNA; Extracellular proteins; Transmembrane receptors; Cytoplasm
References:
- Li Y et al. (2014) Potential microRNA-mediated oncogenic intercellular communication revealed by pan-cancer analysis. Sci Rep. PMID 25403569